AGORA2 Acinetobacter guillouiae KCTC 23200: Citric acid cycle
Organism: Acinetobacter guillouiae KCTC 23200
24 reactions and 17 genes.

- Flavin adenine dinucleotide reduced + Ubiquinone-8 ⇌ Flavin adenine dinucleotide oxidized + Ubiquinol-8 in the cytosol. succinate dehyrdogenase (EC 1.3.99.1), encoded by (TR14_RS16680 and TR14_RS16675) or TR14_RS16690 or TR14_RS16685.
- 3-Carboxy-1-hydroxypropyl-ThPP + lipoamide ⇌ S-Succinyldihydrolipoamide + Thiamine diphosphate in the cytosol. 3-Carboxy-1-hydroxypropyl-ThPP:lipoamide (EC 1.2.4.2), encoded by TR14_RS16670.
- 2-Oxoglutarate + proton + Thiamine diphosphate → 3-Carboxy-1-hydroxypropyl-ThPP + Carbon dioxide in the cytosol. 2-oxoglutarate dehydrogenase (EC 1.2.4.2), encoded by TR14_RS16670.
- Citrate ⇌ Isocitrate in the cytosol. Aconitase (EC 4.2.1.3), no gene assigned.
- cis-Aconitate + Water ⇌ Isocitrate in the cytosol. aconitase (half-reaction B, Isocitrate hydro-lyase) (EC 4.2.1.3), encoded by TR14_RS03715 or (TR14_RS03715 and TR14_RS00060).
- Isocitrate + Nicotinamide adenine dinucleotide phosphate → 2-Oxoglutarate + Carbon dioxide + Nicotinamide adenine dinucleotide phosphate - reduced in the cytosol. Isocitrate Dehydrogenase (NADP) (EC 1.1.1.42), no gene assigned.
- Isocitrate → glyoxylate + Succinate in the cytosol. Isocitrate lyase (EC 4.1.3.1), encoded by TR14_RS01465.
- Flavin adenine dinucleotide oxidized + Succinate ⇌ Flavin adenine dinucleotide reduced + Fumarate in the cytosol. succinate dehydrogenase (EC 1.3.5.2), encoded by TR14_RS16690 or TR14_RS16685 or (unknown gene and TR14_RS16675 and TR14_RS16680).
- Fumarate + Menaquinol 8 → Menaquinone 8 + Succinate in the cytosol. fumarate reductase (EC 1.3.99.1), encoded by TR14_RS16680 or (TR14_RS16685 and unknown gene and TR14_RS16690 and unknown genes or (TR14_RS16680 and TR14_RS16675).
- L-malate + Menaquinone 8 → Menaquinol 8 + Oxaloacetate in the cytosol. Malate dehydrogenase (menaquinone 8 as acceptor) (EC 1.1.5.4), encoded by TR14_RS03735.
- Acetyl-CoA + Water + Oxaloacetate → Citrate + Coenzyme A + proton in the cytosol. citrate synthase (EC 2.3.3.1, 2.3.3.16, 2.3.3.3), no gene assigned.
- Citrate ⇌ cis-Aconitate + Water in the cytosol. aconitase (half-reaction A, Citrate hydro-lyase) (EC 4.2.1.3), encoded by TR14_RS03715 or (TR14_RS03715 and TR14_RS00060).
- Citrate → Acetate + Oxaloacetate in the cytosol. Citrate Lyase (EC 4.1.3.6), no gene assigned.
- L-malate + Nicotinamide adenine dinucleotide ⇌ proton + Nicotinamide adenine dinucleotide - reduced + Oxaloacetate in the cytosol. Malate Dehydrogenase (EC 1.1.1.299, 1.1.1.37), encoded by TR14_RS05315.
- Citrate + Coenzyme A + proton ⇌ Acetyl-CoA + Water + Oxaloacetate in the cytosol. Oxaloacetate synthase, reversible (EC 2.3.3.1, 2.3.3.3, 4.1.3.7), encoded by TR14_RS16695.
- Ubiquinone-8 + Succinate → Fumarate + Ubiquinol-8 in the cytosol. succinate dehydrogenase (irreversible) (EC 1.3.5.2), encoded by TR14_RS16680 or unknown genes and TR14_RS16685 and TR14_RS16690 and unknown gene) or (TR14_RS16675 and TR14_RS16680).
- 2-Demethylmenaquinol 8 + Fumarate → 2-Demethylmenaquinone 8 + Succinate in the cytosol. fumarate reductase (EC 1.3.99.1), encoded by TR14_RS16680 or (unknown gene and TR14_RS16685 and TR14_RS16690 and unknown genes or (TR14_RS16675 and TR14_RS16680).
- ATP + Coenzyme A + Succinate ⇌ ADP + hydrogenphosphate + Succinyl-CoA in the cytosol. succinyl-CoA synthetase (ADP-forming) (EC 6.2.1.5), encoded by TR14_RS16650 and TR14_RS16655.
- dihydrolipoamide + Succinyl-CoA → S-Succinyldihydrolipoamide + Coenzyme A in the cytosol. succinyl-CoA:enzyme N6-(dihydrolipoyl)lysine S-succinyltransferase, irreversible, encoded by TR14_RS16665.
- Fumarate + Ubiquinol-8 → Ubiquinone-8 + Succinate in the cytosol. fumarate reductase (EC 1.3.99.1), no gene assigned.
- Fumarate + Water ⇌ L-malate in the cytosol. Fumarase (EC 4.2.1.2), encoded by TR14_RS19860 or TR14_RS12480.
- Flavin adenine dinucleotide oxidized + L-malate → Flavin adenine dinucleotide reduced + Oxaloacetate in the cytosol. (S)-Malate:FAD oxidoreductase, irreversible, encoded by TR14_RS03735.
- L-malate + Ubiquinone-8 → Oxaloacetate + Ubiquinol-8 in the cytosol. Malate dehydrogenase (ubiquinone 8 as acceptor) (EC 1.1.5.4), encoded by TR14_RS03735.
- L-malate + Nicotinamide adenine dinucleotide → Carbon dioxide + Nicotinamide adenine dinucleotide - reduced + Pyruvate in the cytosol. malic enzyme (NAD) (EC 1.1.1.38), encoded by TR14_RS12950.